BSX: predicted functional interactions
Reactome functional interaction network. Organism: Homo sapiens.

BSX has a predicted functional interaction (classifier score) with HOXA6 (0.89), HOXB5 (0.92), HOXB6 (0.92), HOXC5 (0.89), PLAGL2 (0.89), POU2F2 (0.93), SHOX (0.93).